Transport, Outer Membrane Porin in Ndongobacter massiliensis Marseille P3170
Subsystem of EMBL GEMs Ndongobacter massiliensis Marseille P3170, a genome-scale metabolic model of Ndongobacter massiliensis Marseille P3170. It holds 24 reactions.
The model file names no subsystems; reactions are grouped by the subsystem or pathway that their identifiers have in BiGG, VMH, KEGG or MetaCyc, so a group may be only a fragment of its pathway.

reaction | equation | compartment | EC | gene rule | PMID
Meso-2,6-Diaminoheptanedioate transport via diffusion (extracellular to periplasm) | Meso-2,6-Diaminoheptanedioate [extracellular space] <=> Meso-2,6-Diaminoheptanedioate [periplasm] | several | - | - | -
Adenine transport via diffusion (extracellular to periplasm) | Adenine [extracellular space] <=> Adenine [periplasm] | several | - | - | -
Agmatine transport via diffusion (extracellular to periplasm) | Agmatine [extracellular space] <=> Agmatine [periplasm] | several | - | - | -
L-alanine transport via diffusion (extracellular to periplasm) | L-Alanine [extracellular space] <=> L-Alanine [periplasm] | several | - | - | -
GlcNAc-anhMurNAc transport via diffusion (extracellular to periplasm) | N-Acetyl-D-glucosamine(anhydrous)N-Acetylmuramic acid [extracellular space] <=> N-Acetyl-D-glucosamine(anhydrous)N-Acetylmuramic acid [periplasm] | several | - | - | -
L-arginine transport via diffusion (extracellular to periplasm) | L-Arginine [extracellular space] <=> L-Arginine [periplasm] | several | - | - | -
Cadmium (Cd+2) transport via diffusion (extracellular to periplasm) | Cadmium [extracellular space] <=> Cadmium [periplasm] | several | - | - | -
Chloride (Cl-1) transport via diffusion (extracellular to periplasm) | Chloride [extracellular space] <=> Chloride [periplasm] | several | - | - | -
Cytosine transport via diffusion (extracellular to periplasm) | Cytosine [extracellular space] <=> Cytosine [periplasm] | several | - | - | -
Copper (Cu+2) transport via diffusion (extracellular to periplasm) | Cu2+ [extracellular space] <=> Cu2+ [periplasm] | several | - | - | -
2-dehydro-3-deoxy-D-gluconate transport via diffusion (extracellular to periplasm) | 2-Dehydro-3-deoxy-D-gluconate [extracellular space] <=> 2-Dehydro-3-deoxy-D-gluconate [periplasm] | several | - | - | -
D-fructose transport via diffusion (extracellular to periplasm) | D-Fructose [extracellular space] <=> D-Fructose [periplasm] | several | - | - | -
L-galactonate transport via diffusion (extracellular to periplasm) | L-Galactonate [extracellular space] <=> L-Galactonate [periplasm] | several | - | - | -
Glucose transport via diffusion (extracellular to periplasm) | D-Glucose [extracellular space] <=> D-Glucose [periplasm] | several | - | - | -
L-glutamine transport via diffusion (extracellular to periplasm) | L-Glutamine [extracellular space] <=> L-Glutamine [periplasm] | several | - | - | -
Glycine transport via diffusion (extracellular to periplasm) | Glycine [extracellular space] <=> Glycine [periplasm] | several | - | - | -
H2O transport via diffusion (extracellular to periplasm) | H2O [extracellular space] <=> H2O [periplasm] | several | - | none (spontaneous) | -
L-histidine transport via diffusion (extracellular to periplasm) | L-Histidine [extracellular space] <=> L-Histidine [periplasm] | several | - | - | -
Potassium transport via diffusion (extracellular to periplasm) | Potassium [extracellular space] <=> Potassium [periplasm] | several | - | - | -
Manganese (Mn+2) transport via diffusion (extracellular to periplasm) | Mn2+ [extracellular space] <=> Mn2+ [periplasm] | several | - | - | -
Ammonia transport via diffusion (extracellular to periplasm) | Ammonium [extracellular space] <=> Ammonium [periplasm] | several | - | none (spontaneous) | -
L-Prolinylglycine transport via diffusion (extracellular to periplasm) | L-Prolinylglycine [extracellular space] <=> L-Prolinylglycine [periplasm] | several | - | - | -
Putrescine transport via diffusion (extracellular to periplasm) | Putrescine [extracellular space] <=> Putrescine [periplasm] | several | - | - | -
Ribose transport via diffusion (extracellular to periplasm) | D-Ribose [extracellular space] <=> D-Ribose [periplasm] | several | - | - | -